Sulfur metabolism - Streptomyces longhuiensis
KEGG pathway slon00920
Organism: Streptomyces longhuiensis (Prokaryotes > Bacteria > Actinomycetota > Streptomyces)
Genes are placed on KEGG's reference pathway by orthology. The organism may not use every step.
Class: Metabolism > Energy metabolism

Sulfur is an essential element for life and the metabolism of organic sulfur compounds plays an important role in the global sulfur cycle. Sulfur occurs in various oxidation states ranging from +6 in sulfate to -2 in sulfide (H2S). Sulfate reduction can occur in both an energy consuming assimilatory pathway and an energy producing dissimilatory pathway. The assimilatory pathway, which is found in a wide range of organisms, produces reduced sulfur compounds for the biosynthesis of S-containing amino acids and does not lead to direct excretion of sulfide. In the dissimilatory pathway, which is restricted to obligatory anaerobic bacterial and archaeal lineages, sulfate (or sulfur) is the terminal electron acceptor of the respiratory chain producing large quantities of inorganic sulfide. Both pathways start from the activation of sulfate by reaction with ATP to form adenylyl sulfate (APS). In the assimilatory pathway APS is converted to 3'-phosphoadenylyl sulfate (PAPS) and then reduced to sulfite, and sulfite is further reduced to sulfide by the assimilatory sulfite reductase. In the dissimilatory pathway APS is directly reduced to sulfite, and sulfite is further reduced to sulfide by the dissimilatory sulfite reductase. The capacity for oxidation of sulfur is quite widespread among bacteria and archaea, comprising phototrophs and chemolithoautotrophs. The SOX (sulfur-oxidation) system is a well-known sulfur oxidation pathway and is found in both photosynthetic and non-photosynthetic sulfur-oxidizing bacteria. Green sulfur bacteria and purple sulfur bacteria carry out anoxygenic photosynthesis with reduced sulfur compounds such as sulfide and elemental sulfur, as well as thiosulfate (in some species with the SOX system), as the electron donor for photoautotrophic growth. In some chemolithoautotrophic sulfur oxidizers (such as Thiobacillus denitrificans), it has been suggested that dissimilatory sulfur reduction enzymes operate in the reverse direction, forming a sulfur oxidation pathway from sulfite to APS and then to sulfate.

## Assimilatory sulfate reduction, sulfate => H2S (module M00176, complete in this genome)
Step 1: Sulfate <=> Adenylyl sulfate. ATP + Sulfate <=> Diphosphate + Adenylyl sulfate (R00529, EC 2.7.7.4). Catalysed by sulfate adenylyltransferase subunit 1: LGI35_33365; sulfate adenylyltransferase subunit 2: cysD (LGI35_33370).
Step 2: Adenylyl sulfate => 3'-Phosphoadenylyl sulfate. ATP + Adenylyl sulfate <=> ADP + 3'-Phosphoadenylyl sulfate (R00509, EC 2.7.1.25). Catalysed by adenylylsulfate kinase: cysC (LGI35_33375).
Step 3: 3'-Phosphoadenylyl sulfate => Sulfite. Thioredoxin + 3'-Phosphoadenylyl sulfate <=> Thioredoxin disulfide + Sulfite + Adenosine 3',5'-bisphosphate (R02021, EC 1.8.4.8). Catalysed by phosphoadenosine phosphosulfate reductase: LGI35_33380.
Step 4: Sulfite <=> Hydrogen sulfide. Hydrogen sulfide + 6 Oxidized ferredoxin + 3 H2O <=> Sulfite + 6 Reduced ferredoxin + 6 H+ (R00859, EC 1.8.7.1). Catalysed by sulfite reductase (ferredoxin): LGI35_33390.

## Further reactions
* O-Acetyl-L-serine + Hydrogen sulfide => L-Cysteine. O-Acetyl-L-serine + Hydrogen sulfide <=> L-Cysteine + Acetate (R00897, EC 2.5.1.47). Catalysed by cysteine synthase: LGI35_08400.
* Thiosulfate => Tetrathionate. 2 Thiosulfate + Decylubiquinone <=> Tetrathionate + Decylubiquinol (R07177, EC 1.8.5.2). Catalysed by thiosulfate dehydrogenase (quinone) large subunit: LGI35_20950, LGI35_26840.
* O-Succinyl-L-homoserine + Hydrogen sulfide => Succinate + L-Homocysteine. O-Succinyl-L-homoserine + Hydrogen sulfide <=> L-Homocysteine + Succinate (R01288, EC 2.5.1.48). Catalysed by cystathionine gamma-synthase: LGI35_27685.
* Methanethiol => Hydrogen sulfide. Methanethiol + Oxygen + H2O <=> Hydrogen sulfide + Formaldehyde + Hydrogen peroxide (R01851, EC 1.8.3.4). Catalysed by methanethiol oxidase: LGI35_44200.
* Thiosulfate => Sulfite. Thiosulfate + Cyanide ion <=> Sulfite + Thiocyanate (R01931, EC 2.8.1.1). Catalysed by thiosulfate/3-mercaptopyruvate sulfurtransferase: LGI35_21965, LGI35_32225.
* Taurine => Sulfite. Taurine + 2-Oxoglutarate + Oxygen <=> Sulfite + Aminoacetaldehyde + Succinate + CO2 (R05320, EC 1.14.11.17). Catalysed by taurine dioxygenase: LGI35_04930, LGI35_37070.
* Alkanesulfonate => Sulfite. Alkanesulfonate + Reduced FMN + Oxygen <=> Aldehyde + FMN + Sulfite + H2O (R07210, EC 1.14.14.5). Catalysed by FMN reductase: LGI35_25620, ssuE (LGI35_38880); alkanesulfonate monooxygenase: LGI35_03495, LGI35_09180, LGI35_16205, LGI35_38885, LGI35_40840.
* Methanesulfonic acid => Sulfite. Methanesulfonic acid + Reduced FMN + Oxygen <=> FMN + Sulfite + H2O + Formaldehyde (R10206, EC 1.14.14.34, 1.14.14.5). Catalysed by FMN reductase: LGI35_25620, ssuE; alkanesulfonate monooxygenase: LGI35_03495, LGI35_09180, LGI35_16205, LGI35_38885, LGI35_40840.

## Other genes on the map
* LGI35_03510: ABC transporter ATP-binding protein [K15555; EC 7.6.2.14]
* LGI35_03515: ABC transporter permease [K15554]
* LGI35_03520: ABC transporter substrate-binding protein [K15553]
* LGI35_09165: ABC transporter permease [K15554]
* LGI35_09170: ABC transporter ATP-binding protein [K15555; EC 7.6.2.14]
* LGI35_09175: ABC transporter substrate-binding protein [K15553]
* LGI35_32115: ABC transporter ATP-binding protein [K15555; EC 7.6.2.14]
* LGI35_32120: ABC transporter permease [K15554]
* LGI35_32125: ABC transporter substrate-binding protein [K15553]
* LGI35_33350: ABC transporter permease [K15554]
* LGI35_33355: ABC transporter ATP-binding protein [K15555; EC 7.6.2.14]
* LGI35_33360: aliphatic sulfonate ABC transporter substrate-binding protein [K15553]
* LGI35_38615: ABC transporter ATP-binding protein [K15555; EC 7.6.2.14]
* LGI35_38620: ABC transporter permease [K15554]
* LGI35_38625: ABC transporter substrate-binding protein [K15553]
* LGI35_40845: ABC transporter permease [K15552]
* LGI35_40850: ABC transporter substrate-binding protein [K15551]
* LGI35_40855: ABC transporter ATP-binding protein [K10831; EC 7.6.2.7]
* LGI35_42185: ABC transporter substrate-binding protein [K15553]
* LGI35_42190: ABC transporter substrate-binding protein [K15553]

## Compounds on the reference map, across all species
Acetate; Succinate; 3'-Phosphoadenylyl sulfate; Adenosine 3',5'-bisphosphate; Sulfate; L-Serine; L-Methionine; Acetaldehyde; Sulfur; Sulfite; L-Cysteine; L-Homocysteine; Propanoate; Adenylyl sulfate; Taurine; L-Homoserine; Hydrogen sulfide; Thiosulfate; Methanethiol; Acrylic acid; Dimethyl sulfide; Propenoyl-CoA; O-Acetyl-L-serine; 3-Hydroxypropanoate; O-Succinyl-L-homoserine; 4-Methylthio-2-oxobutanoic acid; Trithionate; Tetrathionate; S-Methyl-L-methionine; 2-(Methylthio)ethanesulfonate; S,S-Dimethyl-beta-propiothetin; 3-(Methylthio)propanoate; Dimethyl sulfone; Dimethyl sulfoxide; Methanesulfonic acid; Alkanesulfonate; S-Sulfanylglutathione; Polysulfide; 3-(Methylthio)propanoyl-CoA; 3-(Methylthio)acryloyl-CoA; (2R)-2-Hydroxy-4-(methylsulfanyl)butanoate; (2R)-4-(Dimethylsulfaniumyl)-2-hydroxybutanoate; Protein-trisulfide; 3-Aminopropyl(dimethyl)sulfanium; 3-Dimethylsulfoniopropionaldehyde

## Modules complete in this genome
* Assimilatory sulfate reduction, sulfate => H2S (M00176)

## Related pathways
* Glycine, serine and threonine metabolism; Cysteine and methionine metabolism; Propanoate metabolism; Methane metabolism; Other carbon fixation pathways
